Pathway: O-Antigen nucleotide sugar biosynthesis - Kwoniella bestiolae
KEGG pathway kbi00541
Organism: Kwoniella bestiolae (Eukaryotes > Fungi > Basidiomycetes > Tremellomycetes)
Projected from a reference pathway through KEGG orthologs, so not all of it need apply to this organism.
Class: Metabolism > Glycan biosynthesis and metabolism

GDP-L-Fuc biosynthesis, GDP-Man => GDP-L-Fuc (module M01016, complete in this genome):
Step 1: GDP-mannose => GDP-4-dehydro-6-deoxy-D-mannose. GDP-mannose <=> GDP-4-dehydro-6-deoxy-D-mannose + H2O (R00888, EC 4.2.1.47). Catalysed by GDPmannose 4,6-dehydratase: I302_104762 (30213567).
Step 2: GDP-4-dehydro-6-deoxy-D-mannose => GDP-L-fucose. GDP-L-fucose + NADP+ <=> GDP-4-dehydro-6-deoxy-D-mannose + NADPH + H+ (R05692, EC 1.1.1.271). Catalysed by GDP-L-fucose synthase: I302_103677 (30206781).

Further reactions:
  UDP-glucose => UDP-glucuronate. UDP-glucose + H2O + 2 NAD+ <=> UDP-glucuronate + 2 NADH + 2 H+ (R00286, EC 1.1.1.22). Catalysed by UDPglucose 6-dehydrogenase: I302_109163 (30212708).
  D-Mannose 1-phosphate <=> GDP-mannose. GTP + D-Mannose 1-phosphate <=> Diphosphate + GDP-mannose (R00885, EC 2.7.7.13). Catalysed by mannose-1-phosphate guanylyltransferase: I302_102766 (30205858), I302_107584 (30211075).
  Ferricytochrome b5 => Ferrocytochrome b5. NADH + 2 Ferricytochrome b5 <=> NAD+ + 2 Ferrocytochrome b5 + H+ (R00100, EC 1.6.2.2). Catalysed by cytochrome-b5 reductase: I302_101810 (30204889), I302_102642 (30205731), I302_105800 (30209320).
  D-Glucose 1-phosphate <=> UDP-glucose. UTP + D-Glucose 1-phosphate <=> Diphosphate + UDP-glucose (R00289, EC 2.7.7.9). Catalysed by UTP--glucose-1-phosphate uridylyltransferase: I302_104261 (30207368).
  N-Acetyl-alpha-D-glucosamine 1-phosphate => UDP-N-acetyl-alpha-D-glucosamine. UTP + N-Acetyl-alpha-D-glucosamine 1-phosphate <=> Diphosphate + UDP-N-acetyl-alpha-D-glucosamine (R00416, EC 2.7.7.23). Catalysed by UDP-N-acetylglucosamine/UDP-N-acetylgalactosamine diphosphorylase: I302_101570 (30204652).

Modules complete in this genome:
  GDP-L-Fuc biosynthesis, GDP-Man => GDP-L-Fuc (M01016)
